A KEGG organism pathway
Organism: Hymenobacter swuensis (Prokaryotes > Bacteria > Bacteroidota > Hymenobacter)
Derived from the reference map by orthology, which does not show that the pathway is active here.

[Reactions]
* Hydrogen selenide => Selenophosphoric acid. ATP + Hydrogen selenide + H2O <=> AMP + Selenophosphoric acid + Orthophosphate (R03595, EC 2.7.9.3). Catalysed by selenide, water dikinase: Hsw_0333.
* Selenate => Adenylyl selenate. ATP + Selenate <=> Diphosphate + Adenylyl selenate (R04929, EC 2.7.7.4). Catalysed by sulfate adenylyltransferase subunit 1: Hsw_1646; sulfate adenylyltransferase subunit 2: Hsw_1647.
* Se-Methyl-L-selenocysteine => Methaneselenol. Se-Methyl-L-selenocysteine + H2O <=> Pyruvate + Ammonia + Methaneselenol (R09366, EC 4.4.1.1). Catalysed by cystathionine gamma-lyase: Hsw_3316.
* Selenohomocysteine => L-Selenomethionine. Selenohomocysteine + 5-Methyltetrahydropteroyltri-L-glutamate <=> L-Selenomethionine + Tetrahydropteroyltri-L-glutamate (R09365, EC 2.1.1.13). Catalysed by 5-methyltetrahydrofolate--homocysteine methyltransferase: Hsw_4039.
* L-Selenomethionine => Methaneselenol. L-Selenomethionine + H2O <=> Methaneselenol + Ammonia + 2-Oxobutanoate (R04770, EC 4.4.1.1). Catalysed by cystathionine gamma-lyase: Hsw_3316.
* L-Selenomethionine => Selenomethionyl-tRNA(Met). ATP + L-Selenomethionine + tRNA(Met) <=> AMP + Diphosphate + Selenomethionyl-tRNA(Met) (R04773, EC 6.1.1.10). Catalysed by methionyl-tRNA synthetase: Hsw_0721.
* Selenite => Hydrogen selenide. Hydrogen selenide + 3 NADP+ + 3 H2O <=> Selenite + 3 NADPH + 5 H+ (R03596, EC 1.8.1.9). Catalysed by thioredoxin reductase (NADPH): Hsw_4161, Hsw_3388, Hsw_2124.
* Methylselenic acid => Methaneselenol. 2 NADPH + 2 H+ + Methylselenic acid <=> 2 NADP+ + 2 H2O + Methaneselenol (R09372, EC 1.8.1.9). Catalysed by thioredoxin reductase (NADPH): Hsw_4161, Hsw_3388, Hsw_2124.

This pathway is Selenocompound metabolism - Hymenobacter swuensis.
KEGG pathway hsw00450
Class: Metabolism > Metabolism of other amino acids
